Organism: Setaria italica
Source: PlantRegMap (part 3 of 4)
Method: promoter scan with the factor's binding motif, no further support

Genes with the motif in their promoter, continued:
Seita.3G026600, Seita.2G031300, Seita.5G285600, Seita.1G232400, Seita.1G090100, Seita.2G395500, Seita.1G012600, Seita.7G032500, Seita.8G225400, Seita.7G113000, Seita.3G224800, Seita.1G301300, Seita.2G440700, Seita.1G134000, Seita.7G312200, Seita.5G347000, Seita.5G435600, Seita.4G168600, Seita.7G067000, Seita.4G023400, Seita.8G244600, Seita.5G380300, Seita.3G174400, Seita.1G287500, Seita.6G053800,
Seita.5G467100, Seita.3G020600, Seita.7G330600, Seita.3G377800, Seita.9G270200, Seita.5G056600, Seita.7G049100, Seita.7G263600, Seita.5G321500, Seita.1G127800, Seita.1G377500, Seita.7G122600, Seita.8G113300, Seita.2G368400, Seita.9G427800, Seita.9G150000, Seita.9G123700, Seita.6G128500, Seita.8G188900, Seita.2G074300, Seita.6G213100, Seita.8G091200, Seita.3G057300, Seita.7G250700, Seita.5G194400,
Seita.5G245500, Seita.7G221500, Seita.1G269000, Seita.1G037900, Seita.8G186600, Seita.6G143400, Seita.9G230100, Seita.3G059800, Seita.5G358400, Seita.7G059400, Seita.2G226400, Seita.9G455800, Seita.8G071300, Seita.6G062000, Seita.9G313000, Seita.9G190800, Seita.8G136500, Seita.3G245500, Seita.1G301200, Seita.5G068200, Seita.3G066700, Seita.6G007000, Seita.2G189300, Seita.1G167700, Seita.5G441700,
Seita.1G071500, Seita.1G336500, Seita.4G163800, Seita.5G326800, Seita.9G064900, Seita.5G202100, Seita.8G226900, Seita.J028200, Seita.2G201100, Seita.4G141000, Seita.7G243500, Seita.2G319000, Seita.9G087800, Seita.5G405300, Seita.2G306700, Seita.5G468800, Seita.7G179400, Seita.5G053700, Seita.3G375000, Seita.2G087300, Seita.2G141100, Seita.9G354400, Seita.3G069100, Seita.3G235800, Seita.4G119500,
Seita.8G024300, Seita.4G289700, Seita.7G024200, Seita.4G020600, Seita.7G251300, Seita.5G089900, Seita.4G138400, Seita.6G207100, Seita.9G224700, Seita.7G079600, Seita.9G182800, Seita.3G365900, Seita.7G071600, Seita.3G239300, Seita.4G108700, Seita.3G248500, Seita.9G264500, Seita.9G297000, Seita.7G004000, Seita.1G283000, Seita.5G278100, Seita.7G108600, Seita.3G397500, Seita.9G227000, Seita.7G144800,
Seita.7G334400, Seita.4G174100, Seita.4G214700, Seita.4G253800, Seita.1G014500, Seita.2G046400, Seita.9G351900, Seita.3G375500, Seita.2G294200, Seita.7G254700, Seita.9G104900, Seita.2G140400, Seita.3G351400, Seita.1G087200, Seita.6G118800, Seita.7G092100, Seita.2G006400, Seita.9G434700, Seita.8G078900, Seita.1G265200, Seita.3G072000, Seita.4G187500, Seita.4G103200, Seita.8G049200, Seita.9G060000,
Seita.5G332000, Seita.9G323800, Seita.4G162300, Seita.8G096200, Seita.5G003800, Seita.9G330200, Seita.9G049400, Seita.3G276600, Seita.1G025700, Seita.8G174900, Seita.4G202900, Seita.5G410500, Seita.1G283500, Seita.3G020000, Seita.5G084300, Seita.1G331000, Seita.2G360100, Seita.2G419800, Seita.1G139100, Seita.2G341100, Seita.7G100400, Seita.5G382600, Seita.9G331300, Seita.3G355800, Seita.2G268200,
Seita.2G366900, Seita.1G045300, Seita.7G222500, Seita.4G169900, Seita.4G038500, Seita.6G129300, Seita.5G077800, Seita.3G393400, Seita.5G028000, Seita.1G060200, Seita.5G224100, Seita.3G094900, Seita.3G100200, Seita.3G097600, Seita.5G193400, Seita.2G015500, Seita.9G479500, Seita.3G044100, Seita.9G257200, Seita.3G265900, Seita.4G289400, Seita.8G230000, Seita.5G268900, Seita.1G121800, Seita.4G244500,
Seita.5G006100, Seita.1G358800, Seita.7G034800, Seita.5G053400, Seita.1G320600, Seita.2G365600, Seita.5G273800, Seita.3G048100, Seita.3G226200, Seita.8G078100, Seita.3G116800, Seita.4G090100, Seita.9G353800, Seita.2G076000, Seita.3G171300, Seita.9G246800, Seita.9G022100, Seita.9G193700, Seita.4G098900, Seita.9G371400, Seita.1G347700, Seita.2G401100, Seita.9G007100, Seita.4G084400, Seita.3G010500,
Seita.5G354200, Seita.3G117300, Seita.5G363900, Seita.9G051400, Seita.3G124300, Seita.4G276900, Seita.2G062500, Seita.5G079500, Seita.9G103800, Seita.2G099700, Seita.7G145800, Seita.9G198700, Seita.9G212000, Seita.2G050200, Seita.9G092900, Seita.1G243800, Seita.2G432700, Seita.3G308200, Seita.1G254900, Seita.4G160600, Seita.5G075700, Seita.5G054500, Seita.9G066900, Seita.9G011400, Seita.7G004400,
Seita.7G032200, Seita.7G016400, Seita.2G412800, Seita.3G080600, Seita.2G389400, Seita.8G019900, Seita.8G235200, Seita.8G198000, Seita.1G356300, Seita.1G055900, Seita.6G249700, Seita.9G031700, Seita.9G334700, Seita.4G029500, Seita.5G225400, Seita.2G059200, Seita.4G037100, Seita.4G286900, Seita.7G252600, Seita.9G405400, Seita.2G418500, Seita.2G330700, Seita.4G287700, Seita.3G291000, Seita.7G328900,
Seita.3G087900, Seita.3G381200, Seita.9G230200, Seita.5G329600, Seita.7G134600, Seita.5G394800, Seita.8G080400, Seita.3G377000, Seita.8G099300, Seita.7G335600, Seita.3G316900, Seita.6G025000, Seita.4G068700, Seita.6G155300, Seita.4G283200, Seita.4G263200, Seita.3G058900, Seita.9G473800, Seita.4G080600, Seita.9G022000, Seita.3G143700, Seita.2G442300, Seita.4G032300, Seita.5G417300, Seita.2G075500,
Seita.5G286500, Seita.3G075300, Seita.5G043800, Seita.5G403500, Seita.4G173700, Seita.7G152700, Seita.9G319700, Seita.3G398300, Seita.3G269200, Seita.5G064900, Seita.1G028300, Seita.3G218200, Seita.9G007900, Seita.1G282000, Seita.9G384400, Seita.3G064000, Seita.3G033600, Seita.5G222500, Seita.1G344400, Seita.8G095400, Seita.2G228800, Seita.6G135900, Seita.8G141700, Seita.9G004000, Seita.7G063300,
Seita.3G025100, Seita.7G065600, Seita.5G469900, Seita.5G028900, Seita.9G369100, Seita.2G316200, Seita.6G196000, Seita.3G381700, Seita.9G094100, Seita.2G434900, Seita.1G182600, Seita.9G534200, Seita.1G365000, Seita.3G401800, Seita.4G179100, Seita.5G255100, Seita.1G070600, Seita.6G115800, Seita.5G156200, Seita.3G302100, Seita.3G102600, Seita.J002000, Seita.9G349400, Seita.9G315800, Seita.7G114200,
Seita.6G222100, Seita.1G155500, Seita.2G307000, Seita.9G424300, Seita.7G034000, Seita.3G032300, Seita.4G027200, Seita.9G321800, Seita.2G432300, Seita.5G283600, Seita.3G108700, Seita.3G252400, Seita.1G207800, Seita.4G235500, Seita.4G155600, Seita.9G435500, Seita.1G146700, Seita.9G571600, Seita.5G117300, Seita.1G190300, Seita.1G031900, Seita.5G326600, Seita.2G200400, Seita.6G255300, Seita.9G577700,
Seita.1G244000, Seita.3G299000, Seita.5G375300, Seita.3G302800, Seita.9G367900, Seita.8G244900, Seita.6G028600, Seita.7G326700, Seita.6G124900, Seita.1G218000, Seita.3G016800, Seita.7G199000, Seita.5G229500, Seita.5G049300, Seita.3G064200, Seita.3G279000, Seita.4G221000, Seita.4G270000, Seita.6G212500, Seita.7G297700, Seita.3G048700, Seita.3G150400, Seita.6G233000, Seita.8G028000, Seita.2G298000,
Seita.7G101200, Seita.5G261300, Seita.3G048800, Seita.4G157100, Seita.9G144500, Seita.2G190100, Seita.5G184500, Seita.4G129300, Seita.3G339100, Seita.2G345300, Seita.8G231800, Seita.5G452600, Seita.5G082400, Seita.3G405200, Seita.1G070900, Seita.1G198800, Seita.5G055900, Seita.1G099000, Seita.2G040300, Seita.1G273300, Seita.7G320900, Seita.6G149800, Seita.9G400400, Seita.7G003200, Seita.9G059200,
Seita.7G172600, Seita.3G192800, Seita.3G166500, Seita.1G294700, Seita.5G087600, Seita.1G056200, Seita.5G245800, Seita.9G014300, Seita.5G452500, Seita.8G094500, Seita.4G276100, Seita.7G188700, Seita.4G210900, Seita.5G341900, Seita.7G198100, Seita.2G221100, Seita.5G461300, Seita.2G192700, Seita.9G511000, Seita.5G299200, Seita.2G289600, Seita.1G001900, Seita.7G307000, Seita.5G016100, Seita.2G129600,
Seita.7G295900, Seita.9G047400, Seita.5G121200, Seita.7G194400, Seita.8G190200, Seita.4G272300, Seita.9G172200, Seita.1G235800, Seita.5G074800, Seita.9G077100, Seita.8G241500, Seita.8G222300, Seita.7G203200, Seita.7G013100, Seita.8G044400, Seita.1G184300, Seita.9G205300, Seita.8G041000, Seita.3G292100, Seita.4G198000, Seita.1G280800, Seita.3G312100, Seita.3G248200, Seita.9G166500, Seita.4G136100,
Seita.7G240000, Seita.6G199600, Seita.2G421600, Seita.9G360400, Seita.9G052100, Seita.4G283300, Seita.3G062300, Seita.3G099700, Seita.7G248500, Seita.7G277100, Seita.2G163400, Seita.3G213000, Seita.8G187000, Seita.2G257800, Seita.8G208300, Seita.9G360000, Seita.7G197700, Seita.5G071200, Seita.4G268300, Seita.5G004600, Seita.7G162400, Seita.4G108400, Seita.5G185000, Seita.9G403300, Seita.6G004200,
Seita.8G152500, Seita.6G020100, Seita.6G141800, Seita.5G103700, Seita.4G041300, Seita.5G108100, Seita.5G189500, Seita.1G316200, Seita.9G132900, Seita.9G110200, Seita.3G382800, Seita.9G276600, Seita.9G524500, Seita.2G384300, Seita.4G229600, Seita.1G185400, Seita.3G008300, Seita.7G118700, Seita.1G098700, Seita.7G328800, Seita.5G448600, Seita.8G062900, Seita.3G029500, Seita.8G187400, Seita.9G177700,
Seita.3G089600, Seita.8G132500, Seita.7G325300, Seita.4G108200, Seita.9G056300, Seita.1G063800, Seita.7G287500, Seita.6G213800, Seita.5G128900, Seita.7G020200, Seita.9G270700, Seita.9G408000, Seita.3G217600, Seita.6G252100, Seita.7G106100, Seita.9G165300, Seita.4G042600, Seita.9G541100, Seita.3G330300, Seita.3G296600, Seita.9G039200, Seita.5G337700, Seita.5G412800, Seita.8G190600, Seita.5G039100,
Seita.3G398000, Seita.7G162800, Seita.9G296900, Seita.5G343200, Seita.2G230800, Seita.8G191600, Seita.5G395900, Seita.1G209900, Seita.5G256800, Seita.4G129600, Seita.2G259600, Seita.9G482900, Seita.5G041700, Seita.3G278200, Seita.3G238200, Seita.6G245900, Seita.1G218200, Seita.1G043700, Seita.2G040000, Seita.6G191200, Seita.5G144300, Seita.2G181300, Seita.9G106200, Seita.9G287500, Seita.5G207700,
Seita.9G340900, Seita.6G021200, Seita.9G438500, Seita.9G360100, Seita.2G277500, Seita.6G109700, Seita.1G310100, Seita.1G311700, Seita.7G176800, Seita.5G012300, Seita.7G305000, Seita.2G179900, Seita.4G273000, Seita.3G129800, Seita.8G146900, Seita.6G118400, Seita.1G283400, Seita.4G092000, Seita.3G106500, Seita.8G042800, Seita.9G568200, Seita.9G192800, Seita.2G207500, Seita.7G051600, Seita.4G149500,
Seita.1G106100, Seita.6G043300, Seita.5G065800, Seita.7G232600, Seita.4G245900, Seita.7G070500, Seita.5G133300, Seita.1G340300, Seita.5G377900, Seita.2G149200, Seita.1G357100, Seita.2G041400, Seita.9G263900, Seita.7G331600, Seita.9G301600, Seita.3G054100, Seita.6G167300, Seita.8G218200, Seita.9G233700, Seita.3G342900, Seita.2G321400, Seita.3G150900, Seita.6G187300, Seita.5G258400, Seita.9G418200,
Seita.9G458000, Seita.9G163700, Seita.8G223000, Seita.5G289400, Seita.1G011400, Seita.1G348700, Seita.9G507700, Seita.3G084700, Seita.7G156800, Seita.8G172700, Seita.5G239000, Seita.5G303600, Seita.1G249800, Seita.7G004500, Seita.5G244900, Seita.5G149400, Seita.9G546800, Seita.4G265900, Seita.4G097300, Seita.9G362700, Seita.8G005600, Seita.6G096000, Seita.5G394500, Seita.3G083900, Seita.9G071900,
Seita.5G258800, Seita.6G099500, Seita.6G174000, Seita.1G132700, Seita.7G242600, Seita.3G063200, Seita.2G352900, Seita.3G333400, Seita.2G313200, Seita.1G034800, Seita.8G180700, Seita.5G343300, Seita.5G206900, Seita.9G372500, Seita.2G051100, Seita.9G446700, Seita.1G374900, Seita.9G290500, Seita.4G022600, Seita.9G201000, Seita.1G247700, Seita.2G150800, Seita.3G049300, Seita.5G289500, Seita.8G145800,
Seita.4G221500, Seita.6G221800, Seita.5G017700, Seita.5G394300, Seita.6G139100, Seita.4G292000, Seita.J004400, Seita.4G041500, Seita.3G400800, Seita.2G152500, Seita.4G241800, Seita.4G262800, Seita.1G243300, Seita.7G075500, Seita.9G168700, Seita.3G262800, Seita.3G079200, Seita.5G084900, Seita.3G315200, Seita.2G236800, Seita.5G232900, Seita.3G112300, Seita.4G131700, Seita.8G073400, Seita.5G057900,
Seita.5G283500, Seita.9G351500, Seita.9G403000, Seita.1G249200, Seita.4G168000, Seita.1G346200, Seita.8G077700, Seita.8G096500, Seita.4G192100, Seita.7G239400, Seita.8G010100, Seita.7G097600, Seita.4G285800, Seita.6G003900, Seita.8G022200, Seita.8G097200, Seita.9G076700, Seita.5G340400, Seita.6G031500, Seita.3G340000, Seita.5G433100, Seita.3G202500, Seita.9G362900, Seita.2G291800, Seita.9G184400,
Seita.1G034400, Seita.1G178700, Seita.2G116400, Seita.5G054000, Seita.3G324400, Seita.9G301800, Seita.1G179100, Seita.8G123000, Seita.4G141100, Seita.5G166400, Seita.9G467300, Seita.1G178900, Seita.7G269700, Seita.5G042900, Seita.3G282100, Seita.4G272500, Seita.8G160000, Seita.6G002900, Seita.5G026300, Seita.4G290200, Seita.2G107800, Seita.1G066500, Seita.3G024500, Seita.2G403300, Seita.1G145900,
Seita.8G200100, Seita.3G164700, Seita.9G124400, Seita.3G175500, Seita.4G062400, Seita.9G519300, Seita.9G036500, Seita.9G575100, Seita.4G069900, Seita.3G011200, Seita.9G482000, Seita.9G278400, Seita.7G041300, Seita.5G466700, Seita.2G177900, Seita.5G154800, Seita.7G297200, Seita.3G016300, Seita.3G232100, Seita.4G189600, Seita.5G080900, Seita.5G290000, Seita.1G298500, Seita.8G214900, Seita.5G411400,
Seita.9G154000, Seita.2G097500, Seita.3G250300, Seita.3G259300, Seita.4G278400, Seita.2G146000, Seita.1G059900, Seita.7G015600, Seita.8G225600, Seita.2G246500, Seita.3G238300, Seita.2G404900, Seita.4G209200, Seita.3G397700, Seita.9G371100, Seita.3G080300, Seita.2G110900, Seita.9G263300, Seita.8G051500, Seita.7G057400, Seita.6G034300, Seita.2G103700, Seita.4G277400, Seita.2G021900, Seita.8G101900,
Seita.9G029400, Seita.7G018800, Seita.5G191000, Seita.1G235500, Seita.1G330100, Seita.8G198300, Seita.2G375200, Seita.5G420700, Seita.2G418600, Seita.7G328200, Seita.7G036300, Seita.6G221500, Seita.9G499000, Seita.5G399600, Seita.1G109900, Seita.1G232900, Seita.1G141900, Seita.7G010200, Seita.9G092200, Seita.1G080500, Seita.5G054400, Seita.6G228000, Seita.6G022500, Seita.4G107400, Seita.2G244100,
Seita.5G127900, Seita.2G065200, Seita.4G123800, Seita.5G339200, Seita.4G239400, Seita.9G451100, Seita.9G022300, Seita.8G236900, Seita.3G067200, Seita.8G154800, Seita.9G292300, Seita.9G531300, Seita.J005100, Seita.9G126900, Seita.6G047600, Seita.7G117400, Seita.7G085600, Seita.6G013600, Seita.5G464600, Seita.9G299200, Seita.9G401100, Seita.7G114000, Seita.9G264700, Seita.9G046700, Seita.1G148000,
Seita.6G157300, Seita.2G244600, Seita.4G178000, Seita.5G228400, Seita.8G125200, Seita.3G260500, Seita.3G042900, Seita.8G251300, Seita.1G073900, Seita.1G315400, Seita.1G069800, Seita.5G457200, Seita.2G372500, Seita.6G019200, Seita.4G072100, Seita.7G213000, Seita.4G257300, Seita.7G005200, Seita.3G337400, Seita.4G209300, Seita.3G223300, Seita.9G386600, Seita.8G099700, Seita.5G368600, Seita.8G061200,
Seita.4G121500, Seita.5G277100, Seita.2G083200, Seita.8G199400, Seita.7G244000, Seita.6G112300, Seita.6G116800, Seita.9G364900, Seita.6G248900, Seita.1G347600, Seita.7G047000, Seita.9G370600, Seita.7G130700, Seita.8G144200, Seita.4G049000, Seita.6G185100, Seita.5G205300, Seita.J029200, Seita.2G195900, Seita.3G273200, Seita.3G395600, Seita.7G048100, Seita.3G331700, Seita.9G559700, Seita.4G150900,
Seita.1G309800, Seita.9G317100, Seita.8G129300, Seita.2G432200, Seita.7G154700, Seita.1G144000, Seita.7G100800, Seita.7G241500, Seita.2G046800, Seita.9G075000, Seita.5G068900, Seita.1G220800, Seita.4G158000, Seita.7G200300, Seita.5G226700, Seita.9G458300, Seita.9G517800, Seita.2G212200, Seita.2G343100, Seita.8G115200, Seita.5G451000, Seita.3G137200, Seita.4G245300, Seita.3G286100, Seita.9G009400,
Seita.3G373400, Seita.3G114600, Seita.2G420000, Seita.3G048500, Seita.4G042000, Seita.2G041600, Seita.1G007900, Seita.7G035100, Seita.7G077500, Seita.9G290800, Seita.6G003100, Seita.3G279100, Seita.3G387500, Seita.8G009200, Seita.4G110600, Seita.1G207300, Seita.7G080700, Seita.3G078400, Seita.2G186600, Seita.4G237200, Seita.8G121700, Seita.9G035800, Seita.9G053700, Seita.9G383100, Seita.4G230900,
Seita.6G036200, Seita.6G157400, Seita.9G289000, Seita.9G515600, Seita.5G141900, Seita.1G233300, Seita.4G237700, Seita.5G217400, Seita.8G146100, Seita.9G502300, Seita.6G238500, Seita.5G301400, Seita.2G088700, Seita.8G045000, Seita.8G171800, Seita.2G086300, Seita.9G004100, Seita.2G142900, Seita.5G223900, Seita.5G238700, Seita.7G099800, Seita.6G031000, Seita.5G096000, Seita.9G159900, Seita.5G356900,
Seita.6G073800, Seita.1G095900, Seita.3G305500, Seita.5G279200, Seita.4G195900, Seita.7G264700, Seita.4G258400, Seita.8G239500, Seita.6G058000, Seita.8G185100, Seita.4G048200, Seita.1G231800, Seita.6G251600, Seita.3G132800, Seita.8G124700, Seita.5G051800, Seita.4G141200, Seita.3G086500, Seita.9G274600, Seita.2G376200, Seita.9G048300, Seita.9G149700, Seita.6G002000, Seita.8G232400, Seita.1G152600,
Seita.9G379900, Seita.5G286800, Seita.1G322500, Seita.8G242900, Seita.2G271500, Seita.2G255300, Seita.8G014600, Seita.8G088000, Seita.8G136000, Seita.1G172200, Seita.4G161400, Seita.3G123000, Seita.6G222400, Seita.8G192100, Seita.2G089400, Seita.7G081600, Seita.8G144800, Seita.1G241700, Seita.2G352800, Seita.9G316700, Seita.3G326900, Seita.9G170400, Seita.7G015700, Seita.1G128400, Seita.9G538100,
Seita.5G132000, Seita.9G312700, Seita.1G264600, Seita.7G169900, Seita.8G006800, Seita.3G363600, Seita.5G011600, Seita.1G119100, Seita.6G105000, Seita.7G057800, Seita.3G047700, Seita.9G247700, Seita.8G044500, Seita.4G119000, Seita.9G207600, Seita.6G058100, Seita.5G285500, Seita.9G322000, Seita.6G158300, Seita.2G178100, Seita.9G203300, Seita.2G179800, Seita.6G155800, Seita.1G193600, Seita.3G151500,
Seita.1G336800, Seita.2G015300, Seita.7G312000, Seita.7G137400, Seita.4G041200, Seita.9G485500, Seita.2G105900, Seita.3G395300, Seita.8G181700, Seita.1G344300, Seita.5G102500, Seita.5G215200, Seita.1G207100, Seita.9G514000, Seita.7G112200, Seita.7G231500, Seita.8G158400, Seita.5G366400, Seita.6G252500, Seita.9G037600, Seita.9G540300, Seita.7G017600, Seita.1G157800, Seita.6G099000, Seita.7G046400,
Seita.1G296000, Seita.7G209800, Seita.2G081100, Seita.3G121700, Seita.5G110200, Seita.3G195200, Seita.5G001000, Seita.5G102300, Seita.3G117700, Seita.5G317500, Seita.2G065900, Seita.8G074100, Seita.3G096700, Seita.7G081500, Seita.6G167900, Seita.8G207300, Seita.1G129500, Seita.1G373200, Seita.5G156300, Seita.3G065900, Seita.7G098300, Seita.1G196300, Seita.3G138100, Seita.7G260100, Seita.1G114300,
Seita.5G334800, Seita.1G369100, Seita.2G200500, Seita.5G377800, Seita.8G166600, Seita.4G024700, Seita.1G225400, Seita.3G368800, Seita.6G044800, Seita.7G111900, Seita.9G001400, Seita.8G055400, Seita.7G248800, Seita.9G373100, Seita.3G361200, Seita.6G177900, Seita.2G438500, Seita.4G001000, Seita.8G217200, Seita.5G103200, Seita.1G101000, Seita.9G478600, Seita.5G170200, Seita.1G179700, Seita.2G022200,
Seita.2G252900, Seita.7G124700, Seita.7G236600, Seita.3G320400, Seita.5G449900, Seita.5G354000, Seita.7G171200, Seita.5G389600, Seita.3G079900, Seita.4G209000, Seita.9G540900, Seita.2G119400, Seita.3G210500, Seita.6G096200, Seita.7G095700, Seita.5G251100, Seita.5G418900, Seita.1G048700, Seita.1G326500, Seita.2G077900, Seita.3G297200, Seita.4G268400, Seita.6G065700, Seita.2G224000, Seita.9G567000,
Seita.3G146700, Seita.3G133900, Seita.7G162300, Seita.5G040300, Seita.5G442800, Seita.6G235900, Seita.8G244400, Seita.2G131200, Seita.2G117900, Seita.8G051600, Seita.2G442600, Seita.6G054400, Seita.3G361700, Seita.9G499200, Seita.2G298600, Seita.3G296500, Seita.6G087000, Seita.7G147800, Seita.7G257700, Seita.7G122100, Seita.2G217500, Seita.4G178800, Seita.9G120700, Seita.3G044500, Seita.9G025900,
Seita.5G213100, Seita.9G397500, Seita.5G408100, Seita.2G033300, Seita.1G002700, Seita.5G345600, Seita.6G170400, Seita.5G210900, Seita.6G206100, Seita.7G038500, Seita.1G112800, Seita.7G301700, Seita.1G153300, Seita.5G384300, Seita.5G308800, Seita.J022000, Seita.3G290000, Seita.1G367300, Seita.5G350400, Seita.7G051200, Seita.9G452800, Seita.5G470400, Seita.6G045800, Seita.5G169200, Seita.7G080500,
Seita.1G037500, Seita.4G136700, Seita.8G058300, Seita.1G290800, Seita.4G240400, Seita.7G319400, Seita.6G119200, Seita.1G280200, Seita.2G123200, Seita.5G442700, Seita.9G344900, Seita.3G032700, Seita.4G210800, Seita.2G024000, Seita.6G068000, Seita.4G270100, Seita.4G006400, Seita.4G257100, Seita.5G010600, Seita.9G001800, Seita.5G165800, Seita.9G568400, Seita.7G319000, Seita.9G060500, Seita.5G070800,
Seita.5G293700, Seita.2G267000, Seita.8G054800, Seita.J007000, Seita.2G026100, Seita.9G344100, Seita.5G019400, Seita.7G150700, Seita.7G138300, Seita.1G085200, Seita.8G175300, Seita.5G396600, Seita.8G168300, Seita.8G205700, Seita.1G058900, Seita.7G252500, Seita.5G152500, Seita.2G185300, Seita.2G148800, Seita.5G057600, Seita.3G038900, Seita.6G037100, Seita.5G444900, Seita.3G122000, Seita.3G056300,
Seita.9G016600, Seita.1G131000, Seita.7G177600, Seita.1G277100, Seita.7G213500, Seita.5G419000, Seita.5G350600, Seita.2G128000, Seita.2G102900, Seita.9G491900, Seita.9G526900, Seita.1G215500, Seita.2G444400, Seita.5G386400, Seita.9G517200, Seita.3G302200, Seita.2G092200, Seita.4G215600, Seita.9G189200, Seita.9G005700, Seita.2G131900, Seita.2G051800, Seita.2G094700, Seita.3G156900, Seita.4G046900,
Seita.6G129500, Seita.9G416600, Seita.3G328300, Seita.2G303700, Seita.5G370400, Seita.3G062100, Seita.5G394600, Seita.4G125700, Seita.9G520000, Seita.2G223700, Seita.9G122900, Seita.1G379500, Seita.3G289300, Seita.1G099300, Seita.2G095100, Seita.3G284900, Seita.8G144900, Seita.4G129200, Seita.9G569000, Seita.2G055000, Seita.7G018200, Seita.7G216200, Seita.1G130400, Seita.4G080500, Seita.1G158400,
Seita.4G054300, Seita.8G247000, Seita.7G033300, Seita.9G219000, Seita.4G012000, Seita.2G362300, Seita.2G421700, Seita.8G020000, Seita.9G161600, Seita.1G135500, Seita.9G526000, Seita.8G135400, Seita.3G214600, Seita.5G193300, Seita.1G068400, Seita.9G147600, Seita.1G136300, Seita.9G277100, Seita.2G310300, Seita.6G105300, Seita.1G031700, Seita.1G106900, Seita.6G209500, Seita.9G181300, Seita.8G039100,
Seita.6G153600, Seita.5G198000, Seita.4G195000, Seita.9G090400, Seita.3G038500, Seita.9G062600, Seita.4G072500, Seita.7G183200, Seita.3G131200, Seita.2G299300, Seita.6G009100, Seita.3G282000, Seita.3G124400, Seita.4G080100, Seita.3G293500, Seita.2G244300, Seita.3G302400, Seita.1G019200, Seita.5G345100, Seita.7G050100, Seita.9G359800, Seita.2G113000, Seita.4G041400, Seita.6G118700, Seita.2G387800,
Seita.8G064200, Seita.1G205500, Seita.1G053800, Seita.5G152600, Seita.2G195700, Seita.5G379500, Seita.8G170400, Seita.8G085700, Seita.7G240600, Seita.7G174000, Seita.5G098000, Seita.6G014500, Seita.9G281100, Seita.4G224200, Seita.9G203700, Seita.9G027400, Seita.6G007100, Seita.1G102100, Seita.9G358700, Seita.1G146800, Seita.1G048500, Seita.6G209100, Seita.9G260400, Seita.4G122800, Seita.3G114500,
Seita.5G184900, Seita.2G394500, Seita.5G122800, Seita.4G066100, Seita.7G240800, Seita.9G075800, Seita.1G026900, Seita.3G167900, Seita.3G010100, Seita.3G121600, Seita.5G195600, Seita.2G285500, Seita.9G267500, Seita.2G212300, Seita.3G409100, Seita.7G067100, Seita.5G088900, Seita.5G162400, Seita.9G359600, Seita.9G315900, Seita.9G218600, Seita.9G486100, Seita.7G259600, Seita.3G390900, Seita.1G165800,
Seita.2G190200, Seita.6G107200, Seita.8G134600, Seita.4G206200, Seita.5G044700, Seita.6G117900, Seita.5G241800, Seita.3G002800, Seita.1G205600, Seita.5G307500, Seita.3G257300, Seita.7G188500, Seita.8G243400, Seita.4G215700, Seita.J025000, Seita.1G007700, Seita.6G028000, Seita.3G116500, Seita.9G541300, Seita.7G260200, Seita.2G399500, Seita.7G237000, Seita.1G230500, Seita.8G043500, Seita.9G496900,
Seita.3G053600, Seita.7G012800, Seita.6G027400, Seita.5G450200, Seita.3G191500, Seita.6G134500, Seita.7G328400, Seita.4G085700, Seita.4G286700, Seita.3G213800, Seita.1G255600, Seita.1G276700, Seita.5G378400, Seita.1G069500, Seita.1G125300, Seita.9G078700, Seita.7G295600, Seita.9G175300, Seita.1G377700, Seita.1G156600, Seita.1G156900, Seita.3G109600, Seita.1G106800, Seita.8G144000, Seita.6G063600,
Seita.7G300200, Seita.9G039800, Seita.8G193500, Seita.2G411000, Seita.9G435700, Seita.5G001700, Seita.9G219200, Seita.9G237400, Seita.6G087800, Seita.1G192700, Seita.5G103600, Seita.4G018900, Seita.4G136000, Seita.1G010300, Seita.9G567400, Seita.5G204200, Seita.1G300800, Seita.6G051000, Seita.1G033300, Seita.4G130300, Seita.1G004000, Seita.8G081700, Seita.3G170200, Seita.1G244300, Seita.5G319400,
Seita.6G055900, Seita.5G170400, Seita.5G058800, Seita.3G157400, Seita.7G201900, Seita.9G236200, Seita.8G002600, Seita.8G212700, Seita.6G009500, Seita.9G379400, Seita.4G018200, Seita.3G387800, Seita.6G017400, Seita.3G255200, Seita.1G227900, Seita.7G100300, Seita.3G052700, Seita.4G015900, Seita.4G051800, Seita.6G148000, Seita.9G138000, Seita.8G043900, Seita.2G227800, Seita.1G319900, Seita.5G103400,
Seita.9G550500, Seita.7G026300, Seita.5G438100, Seita.8G140600, Seita.6G190200, Seita.3G189500, Seita.6G194300, Seita.6G245400, Seita.2G206500, Seita.9G454600, Seita.5G007100, Seita.3G215600, Seita.2G443800, Seita.5G380500, Seita.2G381600, Seita.7G226900, Seita.5G138200, Seita.9G229400, Seita.9G046900, Seita.9G257500, Seita.J005500, Seita.3G356200, Seita.9G115500, Seita.2G093900, Seita.6G120500,
Seita.9G516200, Seita.7G133900, Seita.7G136600, Seita.3G055800, Seita.6G180600, Seita.7G232200, Seita.5G210200, Seita.1G237900, Seita.4G082400, Seita.5G133500, Seita.3G238100, Seita.4G153200, Seita.9G255500, Seita.2G205800, Seita.9G338700, Seita.2G088200, Seita.5G208900, Seita.8G197000, Seita.8G104500, Seita.4G008800, Seita.6G110000, Seita.5G097000, Seita.9G509600, Seita.7G069900, Seita.4G036400,
Seita.7G281700, Seita.2G341200, Seita.1G061500, Seita.6G224000, Seita.9G579000, Seita.1G252900, Seita.4G077900, Seita.3G255100, Seita.8G235000, Seita.1G143800, Seita.9G144300, Seita.5G468700, Seita.1G231700, Seita.5G450100, Seita.2G032200, Seita.9G308500, Seita.5G197100, Seita.6G026900, Seita.7G041700, Seita.5G118500, Seita.4G141500, Seita.9G284900, Seita.9G236400, Seita.1G038700, Seita.2G345800,
Seita.2G011600, Seita.5G460600, Seita.2G295100, Seita.7G027900, Seita.4G217600, Seita.3G380700, Seita.9G468200, Seita.1G238300, Seita.8G213800, Seita.8G008900, Seita.9G545200, Seita.1G319300, Seita.6G124800, Seita.9G265300, Seita.6G034900, Seita.6G197600, Seita.2G155500, Seita.2G167000, Seita.5G146500, Seita.7G173700, Seita.4G015400, Seita.6G174900, Seita.3G155700, Seita.3G118900, Seita.8G145300,
Seita.3G299200, Seita.5G031300, Seita.9G228600, Seita.9G521500, Seita.4G220100, Seita.2G118500, Seita.1G007200, Seita.8G045700, Seita.6G166400, Seita.5G084000, Seita.1G027100, Seita.5G361000, Seita.6G058300, Seita.2G078700, Seita.6G119500, Seita.2G026900, Seita.2G393400, Seita.5G124000, Seita.5G038700, Seita.5G015800, Seita.9G140100, Seita.1G156100, Seita.5G227300, Seita.1G330900, Seita.6G131900,
Seita.8G231300, Seita.9G381600, Seita.7G063200, Seita.1G203000, Seita.2G338400, Seita.5G470800, Seita.2G393900, Seita.3G384400, Seita.9G064500, Seita.5G273700, Seita.7G286400, Seita.2G114800, Seita.2G119300, Seita.9G468300, Seita.1G359200, Seita.2G079100, Seita.9G287100, Seita.9G364700, Seita.9G086100, Seita.2G091900, Seita.5G020400, Seita.4G167500, Seita.8G044300, Seita.9G247500, Seita.7G046300,
Seita.J011300, Seita.6G157200, Seita.3G288500, Seita.5G199500, Seita.1G290000, Seita.5G341300, Seita.2G174600, Seita.1G253200, Seita.2G199000, Seita.8G064300, Seita.9G086300, Seita.9G387900, Seita.3G344200, Seita.8G247700, Seita.9G154400, Seita.3G107100, Seita.5G426800, Seita.8G095300, Seita.5G273600, Seita.4G150400, Seita.5G192800, Seita.7G243000, Seita.2G399900, Seita.2G004700, Seita.8G102300,
Seita.8G252500, Seita.7G104200, Seita.2G215600, Seita.3G352300, Seita.8G079200, Seita.3G181000, Seita.6G246200, Seita.3G282900, Seita.1G208300, Seita.1G193800, Seita.3G146100, Seita.3G140000, Seita.1G026700, Seita.2G189100, Seita.7G080300, Seita.8G168700, Seita.9G247600, Seita.3G037500, Seita.7G055800, Seita.9G412600, Seita.5G098100, Seita.1G117700, Seita.9G424700, Seita.9G395000, Seita.6G203100,
Seita.3G113200, Seita.2G410100, Seita.4G008700, Seita.3G349000, Seita.2G075800, Seita.2G161400, Seita.7G225700, Seita.2G014800, Seita.9G207400, Seita.4G203300, Seita.7G076900, Seita.6G088000, Seita.6G195500, Seita.7G038400, Seita.5G061900, Seita.9G146400, Seita.6G231000, Seita.7G023200, Seita.2G037800, Seita.6G126100, Seita.7G113800, Seita.7G288300, Seita.5G048100, Seita.9G420800, Seita.1G116600

Regulon: Seita.3G064100 targets
